Oxidoreductases: acting on the CH-CH group of donors (EC 1.3) in the metabolic network rhea_ORYSJ of Oryza sativa subsp. japonica (Rice)

- 12-oxophytodienoate reductase: (9S,13S,15Z)-12-oxophyto-10,15-dienoate + NADPH + H(+) <=> NADP(+) + (1S,2S)-OPC-8 [generic compartment 1]. Genes: LOC_Os06g11290 or LOC_Os08g35740. EC 1.3.1.42
- enoyl-[acyl-carrier-protein] reductase (NADH): a (2E)-enoyl-[ACP] + NADH <=> a 2,3-saturated acyl-[ACP] + NAD(+) [generic compartment 1]. Genes: LOC_Os08g23810 or LOC_Os09g10600. EC 1.3.1.9
- protochlorophyllide reductase: chlorophyllide a + NADP(+) <=> NADPH + H(+) + protochlorophyllide a [generic compartment 1]. Genes: LOC_Os04g58200 or LOC_Os10g35370. EC 1.3.1.33
- isovaleryl-CoA dehydrogenase: oxidized [electron-transfer flavoprotein] + 3-methylbutanoyl-CoA <=> reduced [electron-transfer flavoprotein] + 3-methylbut-2-enoyl-CoA [generic compartment 1]. Genes: OSJNBb0079L11.8. EC 1.3.8.4
- red chlorophyll catabolite reductase: 2 oxidized [2Fe-2S]-[ferredoxin] + primary fluorescent chlorophyll catabolite <=> 2 reduced [2Fe-2S]-[ferredoxin] + red chlorophyll catabolite [generic compartment 1]. Genes: LOC_Os10g25030. EC 1.3.7.12
- geranylgeranyl diphosphate reductase: geranylgeranyl diphosphate + 3 NADPH + 3 H(+) <=> 3 NADP(+) + phytyl diphosphate [generic compartment 1]. Genes: LOC4330711. EC 1.3.1.83
- dihydroorotate dehydrogenase (quinone): (S)-dihydroorotate + a quinone <=> orotate + a quinol [generic compartment 1]. Genes: LOC_Os04g57950. EC 1.3.5.2
- 15-cis-phytoene desaturase: 2 a plastoquinol + 9,9',15-tri-cis-zeta-carotene <=> 2 a plastoquinone + 15-cis-phytoene [generic compartment 1]. Genes: LOC4331854. EC 1.3.5.5
- L-galactonolactone dehydrogenase: 4 Fe(II)-[cytochrome c] + L-dehydroascorbate <=> 4 Fe(III)-[cytochrome c] + L-galactono-1,4-lactone [generic compartment 1]. Genes: LOC4349749 or LOC4351464. EC 1.3.2.3
- succinate dehydrogenase: succinate + a quinone <=> a quinol + fumarate [generic compartment 1]. Genes: LOC_Os07g04240 or LOC_Os08g02640 or LOC4346890. EC 1.3.5.1
- 3,8-divinyl protochlorophyllide a 8-vinyl-reductase (NADPH): NADP(+) + protochlorophyllide a <=> NADPH + H(+) + 3,8-divinyl protochlorophyllide a [generic compartment 1]. Genes: LOC4332843. EC 1.3.1.75
- tRNA-dihydrouridine(47) synthase [NAD(P)(+)]: 5,6-dihydrouridine(47) in tRNA + NADP(+) <=> uridine(47) in tRNA + NADPH [generic compartment 1]. Genes: LOC_Os04g02730. EC 1.3.1.89
- tRNA-dihydrouridine(47) synthase [NAD(P)(+)]: 5,6-dihydrouridine(47) in tRNA + NAD(+) <=> uridine(47) in tRNA + NADH [generic compartment 1]. Genes: LOC_Os04g02730. EC 1.3.1.89
- protoporphyrinogen oxidase: protoporphyrin IX + 3 H2O2 <=> protoporphyrinogen IX + 3 O2 [generic compartment 1]. Genes: LOC_Os01g18320. EC 1.3.3.4
- polyprenal reductase: NADP(+) + a di-trans,poly-cis-dolichal <=> NADPH + a di-trans,poly-cis-polyprenal [generic compartment 1]. Genes: LOC_Os04g48750 or LOC_Os07g31140. EC 1.3.1.94
- coproporphyrinogen oxidase: 2 CO2 + protoporphyrinogen IX + 2 H2O <=> 2 H(+) + O2 + coproporphyrinogen III [generic compartment 1]. Genes: LOC4336951. EC 1.3.3.3
